One subsystem of EMBL GEMs Lactobacillus parafarraginis DSM 18390 JCM 14109, a genome-scale metabolic model of Lactobacillus parafarraginis DSM 18390 JCM 14109: 72 reactions and 26 genes.
The model file names no subsystems; reactions are grouped by the subsystem or pathway that their identifiers have in BiGG, VMH, KEGG or MetaCyc, so a group may be only a fragment of its pathway.

1. 1,2 diacylglycerol transport via flipping (periplasm to cytoplasm, n-C12:0)
   1,2-Diacyl-sn-glycerol (didodecanoyl, n-C12:0) [periplasm] → 1,2-Diacyl-sn-glycerol (didodecanoyl, n-C12:0) [cytosol]

2. 1,2 diacylglycerol transport via flipping (periplasm to cytoplasm, n-C16:0)
   1,2-Diacyl-sn-glycerol (dihexadecanoyl, n-C16:0) [periplasm] → 1,2-Diacyl-sn-glycerol (dihexadecanoyl, n-C16:0) [cytosol]

3. (R)-Propane-1,2-diol facilitated transport (periplasm)
   (R)-Propane-1,2-diol [periplasm] ⇌ (R)-Propane-1,2-diol [cytosol]

4. 2-Acyl-sn-glycero-3-phosphatidate (n-C14:0) transporter via facilitated diffusion (periplasm)
   2-tetradecanoyl-sn-glycerol 3-phosphate [periplasm] → 2-tetradecanoyl-sn-glycerol 3-phosphate [cytosol]

5. 2-Acyl-sn-glycero-3-phosphatidate (n-C16:1) transporter via facilitated diffusion (periplasm)
   2-hexadec-9-enoyl-sn-glycerol 3-phosphate [periplasm] → 2-hexadec-9-enoyl-sn-glycerol 3-phosphate [cytosol]

6. 2-Acyl-sn-glycero-3-phosphatidate (n-C18:0) transporter via facilitated diffusion (periplasm)
   2-octadecanoyl-sn-glycerol 3-phosphate [periplasm] → 2-octadecanoyl-sn-glycerol 3-phosphate [cytosol]

7. 2-Acyl-sn-glycero-3-phosphatidate (n-C18:1) transporter via facilitated diffusion (periplasm)
   2-octadec-11-enoyl-sn-glycerol 3-phosphate [periplasm] → 2-octadec-11-enoyl-sn-glycerol 3-phosphate [cytosol]

8. 2-Acyl-sn-glycero-3-phosphoethanolamine (n-C12:0) transporter via facilitated diffusion (periplasm)
   2-Acyl-sn-glycero-3-phosphoethanolamine (n-C12:0) [periplasm] → 2-Acyl-sn-glycero-3-phosphoethanolamine (n-C12:0) [cytosol]

9. 2-Acyl-sn-glycero-3-phosphoethanolamine (n-C14:0) transporter via facilitated diffusion (periplasm)
   2-Acyl-sn-glycero-3-phosphoethanolamine (n-C14:0) [periplasm] → 2-Acyl-sn-glycero-3-phosphoethanolamine (n-C14:0) [cytosol]

10. 2-Acyl-sn-glycero-3-phosphoethanolamine (n-C14:1) transporter via facilitated diffusion (periplasm)
   2-Acyl-sn-glycero-3-phosphoethanolamine (n-C14:1) [periplasm] → 2-Acyl-sn-glycero-3-phosphoethanolamine (n-C14:1) [cytosol]

11. 2-Acyl-sn-glycero-3-phosphoethanolamine (n-C16:0) transporter via facilitated diffusion (periplasm)
   2-Acyl-sn-glycero-3-phosphoethanolamine (n-C16:0) [periplasm] → 2-Acyl-sn-glycero-3-phosphoethanolamine (n-C16:0) [cytosol]

12. 2-Acyl-sn-glycero-3-phosphoethanolamine (n-C16:1) transporter via facilitated diffusion (periplasm)
   2-Acyl-sn-glycero-3-phosphoethanolamine (n-C16:1) [periplasm] → 2-Acyl-sn-glycero-3-phosphoethanolamine (n-C16:1) [cytosol]

13. 2-Acyl-sn-glycero-3-phosphoethanolamine (n-C18:0) transporter via facilitated diffusion (periplasm)
   2-Acyl-sn-glycero-3-phosphoethanolamine (n-C18:0) [periplasm] → 2-Acyl-sn-glycero-3-phosphoethanolamine (n-C18:0) [cytosol]

14. 2-Acyl-sn-glycero-3-phosphoethanolamine (n-C18:1) transporter via facilitated diffusion (periplasm)
   2-Acyl-sn-glycero-3-phosphoethanolamine (n-C18:1) [periplasm] → 2-Acyl-sn-glycero-3-phosphoethanolamine (n-C18:1) [cytosol]

15. 2DHGLCNkt tpp
   H+ [periplasm] + 2-Dehydro-D-gluconate [periplasm] → H+ [cytosol] + 2-Dehydro-D-gluconate [cytosol]

16. 2-oxobutanoate transport out via proton symport (periplasm)
   2-Oxobutanoate [cytosol] + H+ [cytosol] → H+ [periplasm] + 2-Oxobutanoate [periplasm]

17. 4 hydroxyphenylacetate transport in via proton symport periplasm
   H+ [periplasm] + 4-Hydroxyphenylacetate [periplasm] → H+ [cytosol] + 4-Hydroxyphenylacetate [cytosol]
   Genes: WP_054732669.1

18. Acetate reversible transport via proton symport (periplasm)
   Acetate [periplasm] + H+ [periplasm] ⇌ Acetate [cytosol] + H+ [cytosol]

19. Na+/Acetate symport (periplasm)
   Acetate [periplasm] + Sodium [periplasm] ⇌ Acetate [cytosol] + Sodium [cytosol]

20. L-alanine transport in via proton symport (periplasm)
   L-Alanine [periplasm] + H+ [periplasm] → L-Alanine [cytosol] + H+ [cytosol]
   Genes: WP_054734431.1

21. L-arabinose transport via proton antiport (periplasm)
   L-Arabinose [cytosol] + H+ [periplasm] → H+ [cytosol] + L-Arabinose [periplasm]
   Genes: WP_054733391.1 or WP_054734355.1

22. Arginine/agmatine antiport (periplasm)
   Agmatine [cytosol] + L-Arginine [periplasm] ⇌ L-Arginine [cytosol] + Agmatine [periplasm]
   Genes: WP_054732762.1

23. Arsenite transporter via sodium antiport (periplasm)
   Arsenite [cytosol] + Sodium [periplasm] → Sodium [cytosol] + Arsenite [periplasm]
   Genes: WP_012391387.1

24. Beta-alanine transport in via proton symport (periplasm)
   Beta-Alanine [periplasm] + H+ [periplasm] → Beta-Alanine [cytosol] + H+ [cytosol]
   Genes: WP_054734431.1

25. Butanesulfonate transport via ABC system (periplasm)
   ATP [cytosol] + H2O [cytosol] + Butanesulfonate [periplasm] → ADP [cytosol] + Butanesulfonate [cytosol] + H+ [cytosol] + Phosphate [cytosol]
   Genes: WP_054734595.1 and WP_054734597.1 and WP_054734601.1

26. Calcium transport via ABC system (periplasm), EC 3.6.3.8
   ATP [cytosol] + H2O [cytosol] + Calcium [periplasm] → ADP [cytosol] + Calcium [cytosol] + H+ [cytosol] + Phosphate [cytosol]
   Genes: WP_054735615.1

27. Catechol transport via diffusion   periplasm
   Catechol [periplasm] ⇌ Catechol [cytosol]

28. Choline transport via proton symport (periplasm)
   Choline [periplasm] + H+ [periplasm] → Choline [cytosol] + H+ [cytosol]
   Genes: WP_054734556.1

29. L-carnitine outward transport (H+ antiport)
   L-Carnitine [periplasm] + H+ [periplasm] ⇌ L-Carnitine [cytosol] + H+ [cytosol]

30. D-alanine transport in via proton symport (periplasm)
   D-Alanine [periplasm] + H+ [periplasm] → D-Alanine [cytosol] + H+ [cytosol]
   Genes: WP_054734431.1

31. 2-dehydro-3-deoxy-D-gluconate transport via proton symport, reversible (periplasm)
   2-Dehydro-3-deoxy-D-gluconate [periplasm] + H+ [periplasm] ⇌ 2-Dehydro-3-deoxy-D-gluconate [cytosol] + H+ [cytosol]

32. Deoxy D ribose transport via proton symport periplasm
   H+ [periplasm] + Deoxyribose [periplasm] ⇌ H+ [cytosol] + Deoxyribose [cytosol]
   Genes: WP_054734613.1

33. D-serine transport in via proton symport (periplasm)
   H+ [periplasm] + D-Serine [periplasm] → H+ [cytosol] + D-Serine [cytosol]
   Genes: WP_054734431.1

34. Ethanol reversible transport via diffusion (periplasm)
   Ethanol [periplasm] ⇌ Ethanol [cytosol]
   Genes: none (spontaneous)

35. D-fructuronate transport via proton symport, reversible (periplasm)
   D-Fructuronate [periplasm] + H+ [periplasm] ⇌ D-Fructuronate [cytosol] + H+ [cytosol]

36. Sn-glycerol-3-phosphoglycerol transport via ABC system (periplasm)
   ATP [cytosol] + H2O [cytosol] + Glycerophosphoglycerol [periplasm] → ADP [cytosol] + Glycerophosphoglycerol [cytosol] + H+ [cytosol] + Phosphate [cytosol]

37. L-galactonate transport via proton symport (periplasm)
   L-Galactonate [periplasm] + H+ [periplasm] → L-Galactonate [cytosol] + H+ [cytosol]

38. D-gluconate transport via proton symport, reversible (periplasm)
   D-Gluconate [periplasm] + H+ [periplasm] ⇌ D-Gluconate [cytosol] + H+ [cytosol]

39. Glycine transport in via proton symport (periplasm)
   Glycine [periplasm] + H+ [periplasm] → Glycine [cytosol] + H+ [cytosol]
   Genes: WP_054734431.1

40. Guanine transport in via proton symport (periplasm)
   Guanine [periplasm] + H+ [periplasm] → Guanine [cytosol] + H+ [cytosol]
   Genes: WP_054732354.1

41. H2O transport via diffusion (periplasm)
   H2O [periplasm] ⇌ H2O [cytosol]
   Genes: none (spontaneous)

42. Hydrogen transport diffusion (periplasm)
   H2 [periplasm] ⇌ H2 [cytosol]
   Genes: none (spontaneous)

43. Hypoxanthine transport in via proton symport (periplasm)
   H+ [periplasm] + Hypoxanthine [periplasm] → H+ [cytosol] + Hypoxanthine [cytosol]
   Genes: WP_054732354.1

44. Hypoxanthine transport (periplasm)
   Hypoxanthine [periplasm] ⇌ Hypoxanthine [cytosol]

45. S-methylmethionine permease (periplasm)
   H+ [periplasm] + S-Methyl-L-methionine [periplasm] → H+ [cytosol] + S-Methyl-L-methionine [cytosol]
   Genes: WP_054732282.1

46. Methanesulfonate transport via ABC system (periplasm)
   ATP [cytosol] + H2O [cytosol] + Methanesulfonate [periplasm] → ADP [cytosol] + H+ [cytosol] + Methanesulfonate [cytosol] + Phosphate [cytosol]
   Genes: WP_054734595.1 and WP_054734597.1 and WP_054734601.1

47. Phosphatidate transport via ABC system (n-C12:0, periplasm)
   ATP [cytosol] + H2O [cytosol] + 1,2-didodecanoyl-sn-glycerol 3-phosphate [cytosol] → ADP [cytosol] + H+ [cytosol] + Phosphate [cytosol] + 1,2-didodecanoyl-sn-glycerol 3-phosphate [periplasm]
   Genes: WP_054734078.1 or WP_054734168.1 or WP_054736227.1

48. Phosphatidate transport via ABC system (n-C14:0, periplasm)
   ATP [cytosol] + H2O [cytosol] + 1,2-ditetradecanoyl-sn-glycerol 3-phosphate [cytosol] → ADP [cytosol] + H+ [cytosol] + Phosphate [cytosol] + 1,2-ditetradecanoyl-sn-glycerol 3-phosphate [periplasm]
   Genes: WP_054734078.1 or WP_054734168.1 or WP_054736227.1

49. Phosphatidate transport via ABC system (n-C16:0, periplasm)
   ATP [cytosol] + H2O [cytosol] + 1,2-dihexadecanoyl-sn-glycerol 3-phosphate [cytosol] → ADP [cytosol] + H+ [cytosol] + Phosphate [cytosol] + 1,2-dihexadecanoyl-sn-glycerol 3-phosphate [periplasm]
   Genes: WP_054734078.1 or WP_054734168.1 or WP_054736227.1

50. Phosphatidate transport via ABC system (n-C16:1, periplasm)
   ATP [cytosol] + H2O [cytosol] + 1,2-dihexadec-9-enoyl-sn-glycerol 3-phosphate [cytosol] → ADP [cytosol] + H+ [cytosol] + Phosphate [cytosol] + 1,2-dihexadec-9-enoyl-sn-glycerol 3-phosphate [periplasm]
   Genes: WP_054734078.1 or WP_054734168.1 or WP_054736227.1

51. Phosphatidate transport via ABC system (n-C18:0, periplasm)
   ATP [cytosol] + H2O [cytosol] + 1,2-dioctadecanoyl-sn-glycerol 3-phosphate [cytosol] → ADP [cytosol] + H+ [cytosol] + Phosphate [cytosol] + 1,2-dioctadecanoyl-sn-glycerol 3-phosphate [periplasm]
   Genes: WP_054734078.1 or WP_054734168.1 or WP_054736227.1

52. Phosphatidate transport via ABC system (n-C18:1, periplasm)
   ATP [cytosol] + H2O [cytosol] + 1,2-dioctadec-11-enoyl-sn-glycerol 3-phosphate [cytosol] → ADP [cytosol] + H+ [cytosol] + Phosphate [cytosol] + 1,2-dioctadec-11-enoyl-sn-glycerol 3-phosphate [periplasm]
   Genes: WP_054734078.1 or WP_054734168.1 or WP_054736227.1

53. Phosphatidylethanolamine transport via ABC system (n-C12:0, periplasm)
   ATP [cytosol] + H2O [cytosol] + Phosphatidylethanolamine (didodecanoyl, n-C12:0) [cytosol] → ADP [cytosol] + H+ [cytosol] + Phosphate [cytosol] + Phosphatidylethanolamine (didodecanoyl, n-C12:0) [periplasm]
   Genes: WP_054734078.1 or WP_054734168.1 or WP_054736227.1

54. Phosphatidylethanolamine transport via ABC system (n-C14:0, periplasm)
   ATP [cytosol] + H2O [cytosol] + Phosphatidylethanolamine (ditetradecanoyl, n-C14:0) [cytosol] → ADP [cytosol] + H+ [cytosol] + Phosphate [cytosol] + Phosphatidylethanolamine (ditetradecanoyl, n-C14:0) [periplasm]
   Genes: WP_054734078.1 or WP_054734168.1 or WP_054736227.1

55. Phosphatidylethanolamine transport via ABC system (n-C14:1, periplasm)
   ATP [cytosol] + H2O [cytosol] + Phosphatidylethanolamine (ditetradec-7-enoyl, n-C14:1) [cytosol] → ADP [cytosol] + H+ [cytosol] + Phosphate [cytosol] + Phosphatidylethanolamine (ditetradec-7-enoyl, n-C14:1) [periplasm]
   Genes: WP_054734078.1 or WP_054734168.1 or WP_054736227.1

56. Phosphatidylethanolamine transport via ABC system (n-C16:0, periplasm)
   ATP [cytosol] + H2O [cytosol] + Phosphatidylethanolamine (dihexadecanoyl, n-C16:0) [cytosol] → ADP [cytosol] + H+ [cytosol] + Phosphate [cytosol] + Phosphatidylethanolamine (dihexadecanoyl, n-C16:0) [periplasm]
   Genes: WP_054734078.1 or WP_054734168.1 or WP_054736227.1

57. Phosphatidylethanolamine transport via ABC system (n-C16:1, periplasm)
   ATP [cytosol] + H2O [cytosol] + Phosphatidylethanolamine (dihexadec-9enoyl, n-C16:1) [cytosol] → ADP [cytosol] + H+ [cytosol] + Phosphate [cytosol] + Phosphatidylethanolamine (dihexadec-9enoyl, n-C16:1) [periplasm]
   Genes: WP_054734078.1 or WP_054734168.1 or WP_054736227.1

58. Phosphatidylethanolamine transport via ABC system (n-C18:0, periplasm)
   ATP [cytosol] + H2O [cytosol] + Phosphatidylethanolamine (dioctadecanoyl, n-C18:0) [cytosol] → ADP [cytosol] + H+ [cytosol] + Phosphate [cytosol] + Phosphatidylethanolamine (dioctadecanoyl, n-C18:0) [periplasm]
   Genes: WP_054734078.1 or WP_054734168.1 or WP_054736227.1

59. Phosphatidylethanolamine transport via ABC system (n-C18:1, periplasm)
   ATP [cytosol] + H2O [cytosol] + Phosphatidylethanolamine (dioctadec-11-enoyl, n-C18:1) [cytosol] → ADP [cytosol] + H+ [cytosol] + Phosphate [cytosol] + Phosphatidylethanolamine (dioctadec-11-enoyl, n-C18:1) [periplasm]
   Genes: WP_054734078.1 or WP_054734168.1 or WP_054736227.1

60. D-xylose transport in via proton symport (periplasm)
   H+ [periplasm] + D-Xylose [periplasm] → H+ [cytosol] + D-Xylose [cytosol]
   Genes: WP_054734475.1

61. Arsenate reversible transport via symport (periplasm)
   H+ [periplasm] + Arsenate [periplasm] ⇌ Arsenate [cytosol] + H+ [cytosol]

62. Arsenate transporter via sodium antiport (periplasm)
   Arsenate [cytosol] + Sodium [periplasm] → Sodium [cytosol] + Arsenate [periplasm]
   Genes: WP_012391387.1

63. L-cysteine export via ABC system (cytoplasm to periplasm), EC 3.6.3.21
   ATP [cytosol] + L-Cysteine [cytosol] + H2O [cytosol] → ADP [cytosol] + H+ [cytosol] + Phosphate [cytosol] + L-Cysteine [periplasm]
   Genes: WP_054732964.1 and WP_054732967.1

64. L-cysteine uptake via ABC system (periplasm), EC 3.6.3.21
   ATP [cytosol] + H2O [cytosol] + L-Cysteine [periplasm] → ADP [cytosol] + L-Cysteine [cytosol] + H+ [cytosol] + Phosphate [cytosol]

65. D-arabinose transport via ABC system (periplasm)
   ATP [cytosol] + H2O [cytosol] + D Arabinose [periplasm] → ADP [cytosol] + H+ [cytosol] + Phosphate [cytosol] + D Arabinose [cytosol]

66. D-arabinose transport via proton antiport (periplasm)
   H+ [periplasm] + D Arabinose [cytosol] → H+ [cytosol] + D Arabinose [periplasm]
   Genes: WP_054733391.1 or WP_054733680.1 or WP_054734355.1

67. Glutathione export via ABC system (cytoplasm to periplasm)
   ATP [cytosol] + Reduced glutathione [cytosol] + H2O [cytosol] → ADP [cytosol] + H+ [cytosol] + Phosphate [cytosol] + Reduced glutathione [periplasm]
   Genes: WP_054736226.1 or (WP_054732964.1 and WP_054732967.1)

68. Reduced glutathione via ABC system (periplasm)
   ATP [cytosol] + H2O [cytosol] + Reduced glutathione [periplasm] → ADP [cytosol] + Reduced glutathione [cytosol] + H+ [cytosol] + Phosphate [cytosol]

69. Lactose transport via proton aniport (periplasm)
   Lactose [cytosol] + H+ [periplasm] → H+ [cytosol] + Lactose [periplasm]
   Genes: WP_054733391.1 or WP_054734355.1

70. Lactose transport via proton symport (periplasm)
   H+ [periplasm] + Lactose [periplasm] ⇌ H+ [cytosol] + Lactose [cytosol]
   Genes: WP_008211382.1

71. Melibiose transport in via symport (periplasm)
   H+ [periplasm] + Melibiose [periplasm] → H+ [cytosol] + Melibiose [cytosol]
   Genes: WP_054735311.1 or WP_054735479.1 or WP_054735492.1

72. Melibiose transport in via antiport (periplasm)
   Melibiose [cytosol] + H+ [periplasm] → H+ [cytosol] + Melibiose [periplasm]
   Genes: WP_054733391.1 or WP_054734355.1

Subsystem: Transport, Inner Membrane